DUMP biosynthesis in Mesorhizobium plurifarium

Class: Pyrimidine metabolism. Proteins placed by automatic annotation (unreviewed entries).

Sub-pathway: dUMP from dCTP (dUTP route)
Step 2 of 2: dUTP diphosphatase (EC 3.6.1.23). Genes: dut (MPL3356_220125, A0A090FBU8)
  dUTP + H2O = dUMP + diphosphate + H(+) [RHEA:10248]
